One subsystem of EMBL GEMs Kitasatospora setae KM 6054, a genome-scale metabolic model of Kitasatospora setae KM 6054: 51 reactions and 36 genes.
The model file names no subsystems; reactions are grouped by the subsystem or pathway that their identifiers have in BiGG, VMH, KEGG or MetaCyc, so a group may be only a fragment of its pathway.

- Butanoyl-CoA + FAD ⇌ Crotonoyl-CoA + FADH2 in the cytosol. Acyl-CoA dehydrogenase (butanoyl-CoA) (EC 1.3.99.3), encoded by WP_014133491.1 or WP_014134368.1 or WP_014137239.1 or WP_014139505.1.
- (S)-3-Hydroxybutanoyl-CoA ⇌ Crotonoyl-CoA + H2O in the cytosol. 3-hydroxyacyl-CoA dehydratase (3-hydroxybutanoyl-CoA) (EC 4.2.1.55), encoded by WP_014137928.1 or WP_014138526.1 or WP_014138757.1 or WP_014139237.1 or WP_033258894.1.
- FAD + Hexanoyl-CoA (n-C6:0CoA) ⇌ FADH2 + Trans-Hex-2-enoyl-CoA in the cytosol. Acyl-CoA dehydrogenase (hexanoyl-CoA) (EC 1.3.99.3), encoded by WP_014133491.1 or WP_014134368.1 or WP_014137239.1 or WP_014139505.1.
- (S)-3-Hydroxyhexanoyl-CoA ⇌ H2O + Trans-Hex-2-enoyl-CoA in the cytosol. 3-hydroxyacyl-CoA dehydratase (3-hydroxyhexanoyl-CoA) (EC 4.2.1.74), encoded by WP_014137928.1 or WP_014138526.1 or WP_014138757.1 or WP_014139237.1 or WP_033258894.1.
- FAD + Octanoyl-CoA (n-C8:0CoA) ⇌ FADH2 + Trans-Oct-2-enoyl-CoA in the cytosol. Acyl-CoA dehydrogenase (octanoyl-CoA) (EC 1.3.99.3), encoded by WP_014133491.1 or WP_014134368.1 or WP_014137239.1 or WP_014139505.1.
- (S)-3-Hydroxyoctanoyl-CoA ⇌ H2O + Trans-Oct-2-enoyl-CoA in the cytosol. 3-hydroxyacyl-CoA dehydratase (3-hydroxyoctanoyl-CoA) (EC 4.2.1.74), encoded by WP_014137928.1 or WP_014138526.1 or WP_014138757.1 or WP_014139237.1 or WP_033258894.1.
- Dodecanoyl-CoA (n-C12:0CoA) + FAD → Trans-Dodec-2-enoyl-CoA + FADH2 in the cytosol. Acyl-CoA dehydrogenase (dodecanoyl-CoA) (EC 1.3.99.3), encoded by WP_014133491.1 or WP_014134368.1 or WP_014137239.1 or WP_014139505.1.
- (S)-3-Hydroxydodecanoyl-CoA ⇌ Trans-Dodec-2-enoyl-CoA + H2O in the cytosol. 3-hydroxyacyl-CoA dehydratase (3-hydroxydodecanoyl-CoA) (EC 4.2.1.74), encoded by WP_014137928.1 or WP_014138526.1 or WP_014138757.1 or WP_014139237.1 or WP_033258894.1.
- FAD + Tetradecanoyl-CoA (n-C14:0CoA) ⇌ FADH2 + Trans-Tetradec-2-enoyl-CoA in the cytosol. Acyl-CoA dehydrogenase (tetradecanoyl-CoA) (EC 1.3.99.3), encoded by WP_014133491.1 or WP_014134368.1 or WP_014137239.1 or WP_014139505.1.
- Tetradecenoyl-CoA (n-C14:1CoA) ⇌ Trans-Tetradec-2-enoyl-CoA in the cytosol. 3-cis-2-trans-enoyl-CoA isomerase (EC 5.3.3.8), encoded by WP_014137928.1 or WP_014138526.1 or WP_014138757.1.
- (S)-3-Hydroxytetradecanoyl-CoA ⇌ H2O + Trans-Tetradec-2-enoyl-CoA in the cytosol. 3-hydroxyacyl-CoA dehydratase (3-hydroxytetradecanoyl-CoA) (EC 4.2.1.74), encoded by WP_014137928.1 or WP_014138526.1 or WP_014138757.1 or WP_014139237.1 or WP_033258894.1.
- FAD + Stearoyl-CoA (n-C18:0CoA) ⇌ FADH2 + Trans-Octadec-2-enoyl-CoA in the cytosol. Acyl-CoA dehydrogenase (octadecanoyl-CoA), encoded by WP_014133491.1 or WP_014134368.1 or WP_014137239.1 or WP_014139505.1.
- Octadecenoyl-CoA (n-C18:1CoA) ⇌ Trans-Octadec-2-enoyl-CoA in the cytosol. 3-cis-2-trans-enoyl-CoA isomerase (EC 5.3.3.8), encoded by WP_014137928.1 or WP_014138526.1 or WP_014138757.1.
- (S)-3-Hydroxyoctadecanoyl-CoA ⇌ H2O + Trans-Octadec-2-enoyl-CoA in the cytosol. 3-hydroxyacyl-CoA dehydratase (3-hydroxyoctadecanoyl-CoA) (EC 4.2.1.134), encoded by WP_014137928.1 or WP_014138526.1 or WP_014138757.1 or WP_033258894.1.
- Hexadecenoyl-CoA (n-C16:1CoA) ⇌ Trans-Hexadec-2-enoyl-CoA in the cytosol. 3-cis-2-trans-enoyl-CoA isomerase (EC 5.3.3.8), encoded by WP_014137928.1 or WP_014138526.1 or WP_014138757.1.
- FAD + Palmitoyl-CoA (n-C16:0CoA) ⇌ FADH2 + Trans-Hexadec-2-enoyl-CoA in the cytosol. Acyl-CoA dehydrogenase (hexadecanoyl-CoA) (EC 1.3.99.3), encoded by WP_014133491.1 or WP_014134368.1 or WP_014137239.1 or WP_014139505.1.
- (S)-3-Hydroxyhexadecanoyl-CoA ⇌ H2O + Trans-Hexadec-2-enoyl-CoA in the cytosol. 3-hydroxyacyl-CoA dehydratase (3-hydroxyhexadecanoyl-CoA) (EC 4.2.1.74), encoded by WP_014137928.1 or WP_014138526.1 or WP_014138757.1 or WP_014139237.1 or WP_033258894.1.
- 2 Acetyl-CoA ⇌ Acetoacetyl-CoA + CoA in the cytosol. Acetyl-CoA C-acetyltransferase (EC 2.3.1.9), encoded by WP_014135032.1 or WP_014137803.1 or WP_014138115.1 or WP_014138579.1 or WP_014139504.1.
- Acetoacetyl-CoA + H+ + NADH ⇌ (S)-3-Hydroxybutanoyl-CoA + NAD+ in the cytosol. 3-hydroxyacyl-CoA dehydrogenase (acetoacetyl-CoA) (EC 1.1.1.35), encoded by WP_014138723.1 or WP_033258894.1 or WP_033259554.1.
- (S)-3-Hydroxybutanoyl-CoA + NAD+ → Acetoacetyl-CoA + H+ + NADH in the cytosol. 3-hydroxyacyl-CoA dehydrogenase (acetoacetyl-CoA) (EC 1.1.1.35), encoded by WP_014139600.1 or WP_033258894.1.
- Acetoacetyl-CoA + CoA → 2 Acetyl-CoA in the cytosol. 3-ketoacyl-CoA thiolase (EC 2.3.1.9), encoded by WP_014138579.1.
- Acetyl-CoA + Butanoyl-CoA ⇌ 3-Oxohexanoyl-CoA + CoA in the cytosol. Acetyl-CoA C-acyltransferase (butanoyl-CoA) (r) (EC 2.3.1.9), encoded by WP_014135032.1 or WP_014138579.1.
- 3-Oxohexanoyl-CoA + H+ + NADH ⇌ (S)-3-Hydroxyhexanoyl-CoA + NAD+ in the cytosol. 3-hydroxyacyl-CoA dehydrogenase (3-oxohexanoyl-CoA) (EC 1.1.1.35), encoded by WP_014138723.1 or WP_033258894.1 or WP_033259554.1.
- (S)-3-Hydroxyhexanoyl-CoA + NAD+ → 3-Oxohexanoyl-CoA + H+ + NADH in the cytosol. 3-hydroxyacyl-CoA dehydrogenase (3-oxohexanoyl-CoA) (EC 1.1.1.35), encoded by WP_014139600.1 or WP_033258894.1.
- Acetyl-CoA + Hexanoyl-CoA (n-C6:0CoA) ⇌ 3-Oxooctanoyl-CoA + CoA in the cytosol. Acetyl-CoA C-acyltransferase (hexanoyl-CoA) (r) (EC 2.3.1.9), encoded by WP_014135032.1 or WP_014138579.1.
- 3-Oxooctanoyl-CoA + H+ + NADH ⇌ (S)-3-Hydroxyoctanoyl-CoA + NAD+ in the cytosol. 3-hydroxyacyl-CoA dehydrogenase (3-oxooctanoyl-CoA) (EC 1.1.1.35), encoded by WP_014138723.1 or WP_033258894.1 or WP_033259554.1.
- (S)-3-Hydroxyoctanoyl-CoA + NAD+ → 3-Oxooctanoyl-CoA + H+ + NADH in the cytosol. 3-hydroxyacyl-CoA dehydrogenase (3-oxooctanoyl-CoA) (EC 1.1.1.35), encoded by WP_014139600.1 or WP_033258894.1.
- Acetyl-CoA + Octanoyl-CoA (n-C8:0CoA) ⇌ 3-Oxodecanoyl-CoA + CoA in the cytosol. Acetyl-CoA C-acyltransferase (octanoyl-CoA) (r) (EC 2.3.1.9), encoded by WP_014135032.1 or WP_014138579.1.
- 3-Oxodecanoyl-CoA + H+ + NADH ⇌ (S)-3-Hydroxydecanoyl-CoA + NAD+ in the cytosol. 3-hydroxyacyl-CoA dehydrogenase (3-oxodecanoyl-CoA) (EC 1.1.1.35), encoded by WP_014138723.1 or WP_033258894.1 or WP_033259554.1.
- (S)-3-Hydroxydecanoyl-CoA ⇌ Trans-Dec-2-enoyl-CoA + H2O in the cytosol. 3-hydroxyacyl-CoA dehydratase (3-hydroxydecanoyl-CoA) (EC 4.2.1.74), encoded by WP_014137928.1 or WP_014138526.1 or WP_014138757.1 or WP_014139237.1 or WP_033258894.1.
- Decanoyl-CoA (n-C10:0CoA) + FAD ⇌ Trans-Dec-2-enoyl-CoA + FADH2 in the cytosol. Acyl-CoA dehydrogenase (decanoyl-CoA) (EC 1.3.99.3), encoded by WP_014133491.1 or WP_014134368.1 or WP_014137239.1 or WP_014139505.1.
- (S)-3-Hydroxydecanoyl-CoA + NAD+ → 3-Oxodecanoyl-CoA + H+ + NADH in the cytosol. 3-hydroxyacyl-CoA dehydrogenase (3-oxodecanoyl-CoA) (EC 1.1.1.35), encoded by WP_014139600.1 or WP_033258894.1.
- Acetyl-CoA + Dodecanoyl-CoA (n-C12:0CoA) ⇌ 3-Oxotetradecanoyl-CoA + CoA in the cytosol. Acetyl-CoA C-acyltransferase (dodecanoyl-CoA) (r) (EC 2.3.1.9), encoded by WP_014135032.1 or WP_014138579.1.
- 3-Oxotetradecanoyl-CoA + H+ + NADH ⇌ (S)-3-Hydroxytetradecanoyl-CoA + NAD+ in the cytosol. 3-hydroxyacyl-CoA dehydrogenase (3-oxotetradecanoyl-CoA) (EC 1.1.1.35), encoded by WP_014138723.1 or WP_033258894.1 or WP_033259554.1.
- (S)-3-Hydroxytetradecanoyl-CoA + NAD+ → 3-Oxotetradecanoyl-CoA + H+ + NADH in the cytosol. 3-hydroxyacyl-CoA dehydrogenase (3-oxotetradecanoyl-CoA) (EC 1.1.1.35), encoded by WP_014139600.1 or WP_033258894.1.
- Acetyl-CoA + Tetradecanoyl-CoA (n-C14:0CoA) ⇌ 3-Oxohexadecanoyl-CoA + CoA in the cytosol. Acetyl-CoA C-acyltransferase (tetradecanoyl-CoA) (r) (EC 2.3.1.9), encoded by WP_014135032.1 or WP_014138579.1.
- 3-Oxohexadecanoyl-CoA + H+ + NADH ⇌ (S)-3-Hydroxyhexadecanoyl-CoA + NAD+ in the cytosol. 3-hydroxyacyl-CoA dehydrogenase (3-oxohexadecanoyl-CoA) (EC 1.1.1.35), encoded by WP_014138723.1 or WP_033258894.1 or WP_033259554.1.
- (S)-3-Hydroxyhexadecanoyl-CoA + NAD+ → 3-Oxohexadecanoyl-CoA + H+ + NADH in the cytosol. 3-hydroxyacyl-CoA dehydrogenase (3-oxohexadecanoyl-CoA) (EC 1.1.1.35), encoded by WP_014139600.1 or WP_033258894.1.
- 3-Oxooctadecanoyl-CoA + CoA ⇌ Acetyl-CoA + Palmitoyl-CoA (n-C16:0CoA) in the cytosol. Acetyl-CoA acyltransferase (hexadecanoyl-CoA), (r), encoded by WP_014135032.1 or WP_014138579.1.
- Acetyl-CoA + ATP + Bicarbonate → ADP + H+ + Malonyl-CoA + Phosphate in the cytosol. Acetyl-CoA carboxylase (EC 6.4.1.2), encoded by (WP_014136102.1 and WP_014139558.1) or (WP_014140295.1 and WP_014140296.1 and WP_014140297.1).
- Acyl carrier protein + Malonyl-CoA ⇌ CoA + Malonyl-[acyl-carrier protein] in the cytosol. Malonyl-CoA-ACP transacylase (EC 2.3.1.86), encoded by WP_014135625.1 or WP_014140094.1 or (WP_014137325.1 and WP_014140094.1) or (WP_014140094.1 and WP_051055494.1).
- Acetyl-ACP + H+ + Malonyl-[acyl-carrier protein] → Acyl carrier protein + Acetoacetyl-ACP + CO2 in the cytosol. Beta-ketoacyl-ACP synthase (EC 2.3.1.86), encoded by WP_014135628.1 or WP_014137329.1 or WP_014139579.1 or WP_014139789.1 or WP_033258228.1 or (WP_014134943.1 and WP_014135628.1).
- Acyl carrier protein + Acetyl-CoA ⇌ Acetyl-ACP + CoA in the cytosol. Acetyl-CoA ACP transacylase (EC 2.3.1.86), encoded by WP_014134943.1 or WP_014135628.1 or WP_014135859.1 or WP_014137329.1 or WP_033258228.1 or (WP_014135859.1 and WP_051055494.1).
- Acetyl-CoA + H+ + Malonyl-[acyl-carrier protein] → Acetoacetyl-ACP + CO2 + CoA in the cytosol. Beta-ketoacyl-ACP synthase (2) (EC 2.3.1.180), encoded by WP_014135628.1 or WP_014135859.1 or WP_014137329.1 or WP_033258228.1 or (WP_014134943.1 and WP_014135628.1).
- Dodecanoyl-ACP (n-C12:0ACP) + 2 H+ + Malonyl-[acyl-carrier protein] + NADPH → (R)-3-Hydroxytetradecanoyl-[acyl-carrier protein] + Acyl carrier protein + CO2 + NADP+ in the cytosol. 3-hydroxy-myristoyl-ACP synthesis, encoded by (WP_014135628.1 and WP_014139503.1) or (WP_014134201.1 and WP_014134943.1 and WP_014135628.1) or (WP_014134943.1 and WP_014135628.1 and WP_014137324.1).
- H+ + Malonyl-[acyl-carrier protein] → Acetyl-ACP + CO2 in the cytosol. Malonyl-ACP decarboxylase (EC 4.1.1.87), encoded by WP_014135628.1 or WP_014137329.1 or WP_033258228.1.
- 3-Oxododecanoyl-CoA + CoA → Acetyl-CoA + Decanoyl-CoA (n-C10:0CoA) in the cytosol. Acetyl-CoA C-acyltransferase (decanoyl-CoA) (r) (EC 2.3.1.9), encoded by WP_014135032.1 or WP_014138579.1.
- 3-Oxododecanoyl-CoA + H+ + NADH ⇌ (S)-3-Hydroxydodecanoyl-CoA + NAD+ in the cytosol. 3-hydroxyacyl-CoA dehydrogenase (3-oxododecanoyl-CoA) (EC 1.1.1.35), encoded by WP_014138723.1 or WP_033258894.1 or WP_033259554.1.
- (S)-3-Hydroxydodecanoyl-CoA + NAD+ → 3-Oxododecanoyl-CoA + H+ + NADH in the cytosol. 3-hydroxyacyl-CoA dehydrogenase (3-oxododecanoyl-CoA) (EC 1.1.1.35), encoded by WP_014139600.1 or WP_033258894.1.
- 3-Oxooctadecanoyl-CoA + H+ + NADH ⇌ (S)-3-Hydroxyoctadecanoyl-CoA + NAD+ in the cytosol. 3-hydroxyacyl-CoA dehydrogenase (3-oxooctadecanoyl-CoA), peroxisomal (EC 1.1.1.35), encoded by WP_014138723.1 or WP_033258894.1 or WP_033259554.1.
- (S)-3-Hydroxyoctadecanoyl-CoA + NAD+ → 3-Oxooctadecanoyl-CoA + H+ + NADH in the cytosol. 3-hydroxyacyl-CoA dehydrogenase (3-oxooctadecanoyl-CoA) (EC 1.1.1.35), encoded by WP_033258894.1.

Subsystem: Membrane Lipid Metabolism